DNA replication in Agitococcus lubricus

Class: Genetic information processing. Proteins placed by automatic annotation (unreviewed entries).

Member: ribonucleoside-diphosphate reductase (EC 1.17.4.1). Genes: C8N29_10298 (A0A2T5J2F2), C8N29_10297 (A0A2T5J2I3)
  a 2'-deoxyribonucleoside 5'-diphosphate + [thioredoxin]-disulfide + H2O = a ribonucleoside 5'-diphosphate + [thioredoxin]-dithiol [RHEA:23252]
